D-ribose degradation in Sus scrofa

Class: Carbohydrate metabolism. Proteins placed by automatic annotation (unreviewed entries).

Sub-pathway: D-ribose 5-phosphate from beta-D-ribopyranose
Step 2 of 2: ribokinase (EC 2.7.1.15). Genes: RBKS (F1SEF4)
  D-ribose + ATP = D-ribose 5-phosphate + ADP + H(+) [RHEA:13697]
